Hydrogen sulfide biosynthesis in Geodermatophilus dictyosporus

Class: Sulfur metabolism. Proteins placed by automatic annotation (unreviewed entries).

Sub-pathway: sulfite from sulfate
Step 2 of 3: adenylyl-sulfate kinase (EC 2.7.1.25). Genes: cysC (SAMN05660464_4385, A0A1I5TKR3)
  adenosine 5'-phosphosulfate + ATP = 3'-phosphoadenylyl sulfate + ADP + H(+) [RHEA:24152]
